L-isoleucine biosynthesis in Salibacterium halotolerans

Class: Amino-acid biosynthesis. Proteins placed by automatic annotation (unreviewed entries).

Sub-pathway: 2-oxobutanoate from L-threonine
Step 1 of 1: threonine ammonia-lyase (EC 4.3.1.19). Genes: ilvA (SAMN05518683_10587, A0A1I5QB11)
  L-threonine = 2-oxobutanoate + NH4(+) [RHEA:22108]

Sub-pathway: 2-oxobutanoate from pyruvate
Step 1 of 3: (R)-citramalate synthase (EC 2.3.3.21). Genes: SAMN05518683_103261 (A0A1I5NS96)
  pyruvate + acetyl-CoA + H2O = (3R)-citramalate + CoA + H(+) [RHEA:19045]

Sub-pathway: L-isoleucine from 2-oxobutanoate
Step 1 of 4: acetolactate synthase (EC 2.2.1.6). Genes: SAMN05518683_10954 (A0A1I5SQK4), SAMN05518683_10953 (A0A1I5SQU3)
  2 pyruvate + H(+) = (2S)-2-acetolactate + CO2 [RHEA:25249]
Step 2 of 4: ketol-acid reductoisomerase (NADP(+)) (EC 1.1.1.86); ketol-acid reductoisomerase [NAD(P)(+)] (EC 1.1.1.383). Genes: ilvC (SAMN05518683_10955, A0A1I5SQX0)
  (2R)-2,3-dihydroxy-3-methylbutanoate + NADP(+) = (2S)-2-acetolactate + NADPH + H(+) [RHEA:22068]
  (2R,3R)-2,3-dihydroxy-3-methylpentanoate + NADP(+) = (S)-2-ethyl-2-hydroxy-3-oxobutanoate + NADPH + H(+) [RHEA:13493]
Step 3 of 4: dihydroxy-acid dehydratase (EC 4.2.1.9). Genes: ilvD (SAMN05518683_10641, A0A1I5QUW2)
  (2R,3R)-2,3-dihydroxy-3-methylpentanoate = (S)-3-methyl-2-oxopentanoate + H2O [RHEA:27694]
  (2R)-2,3-dihydroxy-3-methylbutanoate = 3-methyl-2-oxobutanoate + H2O [RHEA:24809]
Step 4 of 4: branched-chain-amino-acid transaminase (EC 2.6.1.42). Genes: SAMN05518683_101104 (A0A1I5L5C9)
  L-leucine + 2-oxoglutarate = 4-methyl-2-oxopentanoate + L-glutamate [RHEA:18321]
  L-isoleucine + 2-oxoglutarate = (S)-3-methyl-2-oxopentanoate + L-glutamate [RHEA:24801]
  L-valine + 2-oxoglutarate = 3-methyl-2-oxobutanoate + L-glutamate [RHEA:24813]
Step 4 of 4: branched-chain-amino-acid transaminase (EC 2.6.1.42). Genes: ilvE (SAMN05518683_10951, A0A1I5SQA2)
  L-valine + 2-oxoglutarate = 3-methyl-2-oxobutanoate + L-glutamate [RHEA:24813]
  L-isoleucine + 2-oxoglutarate = (S)-3-methyl-2-oxopentanoate + L-glutamate [RHEA:24801]
  L-leucine + 2-oxoglutarate = 4-methyl-2-oxopentanoate + L-glutamate [RHEA:18321]
